Hexose metabolism in Algoriphagus chordae

Class: Carbohydrate metabolism. Proteins placed by automatic annotation (unreviewed entries).

Member: aldose 1-epimerase (EC 5.1.3.3). Genes: LV85_02164 (A0A2W7QUS3), LV85_02572 (A0A2W7R9V5), LV85_00017 (A0A2W7RFD6)
  alpha-D-glucose = beta-D-glucose [RHEA:10264]
